# Multi-process regulation > Programmed Cell Death (PCD) system > vacuole-mediated cell death > cysteine proteinase (VPE)

Organism: Aegilops tauschii
Source: MapMan bin assignment (PLAZA 5.0)

Genes assigned to this bin (8):
AET5Gv20557200 AET3Gv20503200 AET2Gv20861200 AET2Gv20860900 AET3Gv21237400 AET6Gv20891300 AET3Gv20084300 AET7Gv20864200

Identifier: 27.2.4.1
Parent bin: Multi-process regulation > Programmed Cell Death (PCD) system > vacuole-mediated cell death
